MapMan bin: Protein modification > acetylation > N-terminal acetylase (NAA60)
Species: Utricularia gibba
Database: MapMan bin assignment (PLAZA 5.0)
Identifier: 18.2.7
Parent bin: Protein modification > acetylation

Genes assigned to this bin (1):
- unitig_747.g21929
